Pentose phosphate pathway in Roseovarius spongiae

Class: Carbohydrate degradation. Proteins placed by automatic annotation (unreviewed entries).

Sub-pathway: D-ribose 5-phosphate from D-ribulose 5-phosphate (non-oxidative stage)
Step 1 of 1: ribose-5-phosphate isomerase (EC 5.3.1.6). Genes: rpiA (D6850_03780, A0A3A8B4K8)
  aldehydo-D-ribose 5-phosphate = D-ribulose 5-phosphate [RHEA:14657]

Sub-pathway: D-glyceraldehyde 3-phosphate and beta-D-fructose 6-phosphate from D-ribose 5-phosphate and D-xylulose 5-phosphate (non-oxidative stage)
Step 2 of 3: transaldolase (EC 2.2.1.2). Genes: fsa (D6850_12170, A0A3A8B8I7)
  D-sedoheptulose 7-phosphate + D-glyceraldehyde 3-phosphate = D-erythrose 4-phosphate + beta-D-fructose 6-phosphate [RHEA:17053]

Sub-pathway: D-ribulose 5-phosphate from D-glucose 6-phosphate (oxidative stage)
Step 1 of 3: glucose-6-phosphate dehydrogenase (NADP(+)) (EC 1.1.1.49); glucose-6-phosphate dehydrogenase [NAD(P)(+)] (EC 1.1.1.363). Genes: zwf (D6850_05905, A0A3A8AZK4)
  D-glucose 6-phosphate + NADP(+) = 6-phospho-D-glucono-1,5-lactone + NADPH + H(+) [RHEA:15841]
Step 2 of 3: 6-phosphogluconolactonase (EC 3.1.1.31). Genes: pgl (D6850_05910, A0A3A8B0L7)
  6-phospho-D-glucono-1,5-lactone + H2O = 6-phospho-D-gluconate + H(+) [RHEA:12556]
Step 3 of 3: phosphogluconate dehydrogenase (NADP(+)-dependent, decarboxylating) (EC 1.1.1.44). Genes: gndA (D6850_02440, A0A3A8AVV8)
  6-phospho-D-gluconate + NADP(+) = D-ribulose 5-phosphate + CO2 + NADPH [RHEA:10116]
